Pathway: Chagas disease - Nomascus leucogenys (northern white-cheeked gibbon)
KEGG pathway nle05142
Organism: Nomascus leucogenys (northern white-cheeked gibbon) (Eukaryotes > Animals > Mammals > Primates)
Derived from the reference map by orthology, which does not show that the pathway is active here.
Class: Human Diseases > Infectious disease: parasitic

[Interactions and regulation (reference wiring, genes placed by orthology)]
- TLR4 indirectly activates TICAM1.
- TICAM1 indirectly induces expression of IFNB1 and CCL5.
- IFNG activates IFNGR1/IFNGR2.
- IFNGR1/IFNGR2 indirectly activates NOS2.
- TNF activates TNFRSF1A.
- TNFRSF1A indirectly activates NOS2.
- The complex of TLR6 + TLR2 activates MYD88.
- MYD88 activates IRAK1/IRAK4.
- MYD88 indirectly activates NOS2.
- IRAK1/IRAK4 activates TRAF6.
- TRAF6 indirectly activates MAP2K4 and IKBKG/CHUK/IKBKB.
- TRAF6 indirectly activates MAPK3/MAPK1 and MAPK11/MAPK13/MAPK14 by phosphorylation.
- MAP2K4 activates MAPK9/MAPK10/MAPK8 by phosphorylation.
- MAPK9/MAPK10/MAPK8 activates FOS/JUN by phosphorylation.
- FOS/JUN induces expression of IFNB1, CCL5, TNF, IL12A/100579267 [IL12B]/115837257 [IL12B], IL6, CXCL8 and 100583930 [CCL3] group (100583930 [CCL3], 100594017 [CCL3], 100595821 [CCL3], 100602058 [CCL3], 115838239 [CCL3]).
- MAPK11/MAPK13/MAPK14 activates FOS/JUN.
- MAPK11/MAPK13/MAPK14 indirectly activates PPP2R1A group (PPP2R1A, PPP2R1B, PPP2R2C, PPP2R2A, PPP2R2B, PPP2R2D, PPP2CB, PPP2CA).
- PPP2R1A group inhibits IRAK1/IRAK4 by dephosphorylation.
- MAPK3/MAPK1 activates FOS/JUN.
- IKBKG/CHUK/IKBKB phosphorylates NFKBIA.
- NFKBIA dissociates from NFKB1/RELA.
- NFKB1/RELA activates PPP2R1A group.
- NFKB1/RELA induces expression of IL1B.
- TWF2 activates MYD88.
- CALR inhibits C1QA/C1QB/C1QC.
- IL10 indirectly inhibits NOS2.
- TGFB1/TGFB2/TGFB3 indirectly inhibits NOS2.
- 100592115 [ACE]/105737894 [ACE] inhibits KNG1.
- KNG1 activates BDKRB2.
- BDKRB2 activates GNAQ group (GNAQ, GNA11, GNA14, GNA15).
- GNAQ group indirectly activates PLCB1 group (PLCB1, PLCB4, PLCB3, PLCB2).
- GNAI3 group (GNAI3, GNAI2, GNAI1, GNAO1) indirectly activates PLCB1 group.
- GNAS/GNAL/115830355 [GNAS] indirectly activates ADCY1.
- PIK3R3 group (PIK3R3, PIK3R2, PIK3R1, PIK3CD, PIK3CB, PIK3CA) activates AKT1/AKT2/AKT3 via Phosphatidylinositol-3,4,5-trisphosphate.
- FASLG activates FAS.
- FAS activates FADD.
- FADD activates CASP8.
- FADD binds CFLAR.
- CFLAR inhibits CASP8.
- TNFRSF1A indirectly activates FADD.
- The complex of TGFBR1 + TGFBR2 activates SMAD2 by phosphorylation.
- SMAD2 induces expression of SERPINE1.
- FAS indirectly activates CASP8.
- CASP8 indirectly activates NFKBIA.
- NFKB1/RELA induces expression of IL2.
- The complex of 101175807 [TRBV] group (101175807 [TRBV], 101176031 [TRBV], 101177905 [TRBV], 101179555 [TRBV]) + CD3D group (CD3D, CD3E, CD3G, CD247) indirectly activates CASP8.

[Genes]
- PIK3CD (100580872): phosphatidylinositol 4,5-bisphosphate 3-kinase catalytic subunit delta isoform isoform X1 [K00922; EC 2.7.1.153]
- PIK3CB (100584384): phosphatidylinositol 4,5-bisphosphate 3-kinase catalytic subunit beta isoform isoform X1 [K00922; EC 2.7.1.153]
- PIK3CA (100588218): phosphatidylinositol 4,5-bisphosphate 3-kinase catalytic subunit alpha isoform [K00922; EC 2.7.1.153]
- 100592115: angiotensin-converting enzyme [K01283; EC 3.4.15.1]
- 105737894: LOW QUALITY PROTEIN: angiotensin-converting enzyme-like protein Ace3 [K01283; EC 3.4.15.1]
- FADD (100607557): FAS-associated death domain protein [K02373]
- NFKB1 (100581655): nuclear factor NF-kappa-B p105 subunit isoform X1 [K02580]
- PIK3R3 (100591270): phosphatidylinositol 3-kinase regulatory subunit gamma isoform X1 [K02649]
- PIK3R2 (100599301): phosphatidylinositol 3-kinase regulatory subunit beta [K02649]
- PIK3R1 (100605788): phosphatidylinositol 3-kinase regulatory subunit alpha isoform X1 [K02649]
- TNF (100583968): tumor necrosis factor [K03156]
- TNFRSF1A (100581749): tumor necrosis factor receptor superfamily member 1A isoform X4 [K03158]
- TRAF6 (100595327): TNF receptor-associated factor 6 isoform X1 [K03175; EC 2.3.2.27]
- PPP2R1A (100598916): serine/threonine-protein phosphatase 2A 65 kDa regulatory subunit A alpha isoform [K03456]
- PPP2R1B (100605248): LOW QUALITY PROTEIN: serine/threonine-protein phosphatase 2A 65 kDa regulatory subunit A beta isoform [K03456]
- KNG1 (100597381): kininogen-1 isoform X2 [K03898]
- BDKRB2 (100599411): B2 bradykinin receptor [K03916]
- SERPINE1 (100588010): plasminogen activator inhibitor 1 isoform X1 [K03982]
- C1QA (100606692): complement C1q subcomponent subunit A [K03986]
- C1QB (100607840): complement C1q subcomponent subunit B [K03987]
- C1QC (100607041): complement C1q subcomponent subunit C isoform X1 [K03988]
- C3 (100598784): complement C3 [K03990]
- PPP2R2C (100583131): protein phosphatase 2, regulatory subunit B, gamma isoform X5 [K04354]
- PPP2R2A (100583311): serine/threonine-protein phosphatase 2A 55 kDa regulatory subunit B alpha isoform isoform X1 [K04354]
- PPP2R2B (100584267): serine/threonine-protein phosphatase 2A 55 kDa regulatory subunit B beta isoform isoform X2 [K04354]
- PPP2R2D (100585667): serine/threonine-protein phosphatase 2A 55 kDa regulatory subunit B delta isoform isoform X1 [K04354]
- MAPK3 (100584480): mitogen-activated protein kinase 3 [K04371; EC 2.7.11.24]
- MAPK1 (100600574): mitogen-activated protein kinase 1 [K04371; EC 2.7.11.24]
- FOS (100585899): proto-oncogene c-Fos [K04379]
- PPP2CB (100585393): serine/threonine-protein phosphatase 2A catalytic subunit beta isoform [K04382; EC 3.1.3.16]
- PPP2CA (100596525): serine/threonine-protein phosphatase 2A catalytic subunit alpha isoform [K04382; EC 3.1.3.16]
- TGFBR2 (100606849): TGF-beta receptor type-2 isoform X2 [K04388; EC 2.7.11.30]
- FASLG (100597719): tumor necrosis factor ligand superfamily member 6 isoform X1 [K04389]
- FAS (100580318): tumor necrosis factor receptor superfamily member 6 isoform X1 [K04390]
- CASP8 (100586183): caspase-8 isoform X1 [K04398; EC 3.4.22.61]
- MAP2K4 (100587718): dual specificity mitogen-activated protein kinase kinase 4 isoform X1 [K04430; EC 2.7.12.2]
- MAPK9 (100581677): mitogen-activated protein kinase 9 isoform X1 [K04440; EC 2.7.11.24]
- MAPK10 (100602081): mitogen-activated protein kinase 10 isoform X2 [K04440; EC 2.7.11.24]
- MAPK8 (100605285): mitogen-activated protein kinase 8 isoform X1 [K04440; EC 2.7.11.24]
- MAPK11 (100580599): mitogen-activated protein kinase 11 isoform X5 [K04441; EC 2.7.11.24]
- MAPK13 (100595369): mitogen-activated protein kinase 13 isoform X2 [K04441; EC 2.7.11.24]
- MAPK14 (100600225): mitogen-activated protein kinase 14 isoform X1 [K04441; EC 2.7.11.24]
- JUN (100586501): transcription factor AP-1 [K04448]
- AKT1 (100587109): RAC-alpha serine/threonine-protein kinase [K04456; EC 2.7.11.1]
- AKT2 (100587864): RAC-beta serine/threonine-protein kinase isoform X1 [K04456; EC 2.7.11.1]
- AKT3 (100604331): RAC-gamma serine/threonine-protein kinase isoform X1 [K04456; EC 2.7.11.1]
- CHUK (100596225): inhibitor of nuclear factor kappa-B kinase subunit alpha isoform X1 [K04467; EC 2.7.11.10]
- SMAD2 (100589735): mothers against decapentaplegic homolog 2 isoform X1 [K04500]
- IL1B (100587357): interleukin-1 beta [K04519]
- GNAO1 (100599912): guanine nucleotide-binding protein G(o) subunit alpha isoform X1 [K04534]
- GNAI3 (100583621): guanine nucleotide-binding protein G(i) subunit alpha [K04630]
- GNAI2 (100588993): guanine nucleotide-binding protein G(i) subunit alpha-2 isoform X1 [K04630]
- GNAI1 (100604896): guanine nucleotide-binding protein G(i) subunit alpha-1 isoform X2 [K04630]
- GNAS (101176289): guanine nucleotide-binding protein G(s) subunit alpha isoform X7 [K04632]
- 115830355: neuroendocrine secretory protein 55 [K04632]
- GNAL (100597944): guanine nucleotide-binding protein G(olf) subunit alpha isoform X1 [K04633]
- GNAQ (100594473): guanine nucleotide-binding protein G(q) subunit alpha [K04634]
- GNA11 (100584446): guanine nucleotide-binding protein subunit alpha-11 [K04635]
- GNA14 (100593779): guanine nucleotide-binding protein subunit alpha-14 [K04636]
- GNA15 (100585103): guanine nucleotide-binding protein subunit alpha-15 [K04637]
- TGFBR1 (100592854): TGF-beta receptor type-1 isoform X1 [K04674; EC 2.7.11.30]
- IFNG (100583022): interferon gamma [K04687]
- CFLAR (100589650): CASP8 and FADD-like apoptosis regulator isoform X2 [K04724]
- MYD88 (100598173): myeloid differentiation primary response protein MyD88 isoform X2 [K04729]
- IRAK1 (100588136): interleukin-1 receptor-associated kinase 1 isoform X1 [K04730; EC 2.7.11.1]
- IRAK4 (100602648): interleukin-1 receptor-associated kinase 4 isoform X2 [K04733; EC 2.7.11.1]
- NFKBIA (100599351): NF-kappa-B inhibitor alpha [K04734]
- RELA (100588439): transcription factor p65 [K04735]
- IFNGR1 (100598615): interferon gamma receptor 1 isoform X1 [K05132]
- IFNGR2 (105738709): interferon gamma receptor 2 [K05133]
- IL6 (100586527): interleukin-6 isoform X2 [K05405]
- IL12A (100603245): interleukin-12 subunit alpha isoform X1 [K05406]
- 100583930: C-C motif chemokine 3-like 1 [K05408]
- 100594017: C-C motif chemokine 3-like 1 [K05408]
- 100595821: C-C motif chemokine 3 [K05408]
- 100602058: C-C motif chemokine 3-like 1 [K05408]
- 115838239: C-C motif chemokine 3-like 1 [K05408]
- IFNB1 (100598986): interferon beta [K05415]
- 100579267: interleukin-12 subunit beta [K05425]
- 115837257: interleukin-12 subunit beta-like [K05425]
- IL2 (100591126): interleukin-2 [K05429]
- IL10 (100580426): interleukin-10 [K05443]
- TICAM1 (100588929): TIR domain-containing adapter molecule 1 [K05842]
- PLCB1 (100597115): 1-phosphatidylinositol 4,5-bisphosphate phosphodiesterase beta-1 isoform X1 [K05858; EC 3.1.4.11]
- PLCB4 (100600507): 1-phosphatidylinositol 4,5-bisphosphate phosphodiesterase beta-4 isoform X3 [K05858; EC 3.1.4.11]
- PLCB3 (100600865): 1-phosphatidylinositol 4,5-bisphosphate phosphodiesterase beta-3 [K05858; EC 3.1.4.11]
- PLCB2 (100606558): 1-phosphatidylinositol 4,5-bisphosphate phosphodiesterase beta-2 isoform X1 [K05858; EC 3.1.4.11]
- CD3D (100603907): T-cell surface glycoprotein CD3 delta chain isoform X1 [K06450]
- CD3E (100582516): T-cell surface glycoprotein CD3 epsilon chain [K06451]
- CD3G (100582184): T-cell surface glycoprotein CD3 gamma chain isoform X1 [K06452]
- CD247 (100599876): T-cell surface glycoprotein CD3 zeta chain [K06453]
- IKBKB (100588081): inhibitor of nuclear factor kappa-B kinase subunit beta isoform X1 [K07209; EC 2.7.11.10]
- IKBKG (100603768): NF-kappa-B essential modulator isoform X1 [K07210]
- ADCY1 (100595636): adenylate cyclase type 1 [K08041; EC 4.6.1.1]
- CALR (100601669): calreticulin [K08057]
- CXCL8 (100586157): interleukin-8 [K10030]
- TLR2 (100604724): toll-like receptor 2 [K10159]
- TLR4 (100601154): toll-like receptor 4 isoform X1 [K10160]
- TWF2 (100607067): toll-like receptor 9 isoform X1 [K10161]
- TLR6 (100605613): toll-like receptor 6 [K10169]
- 101175807: T-cell receptor beta chain V region [K10785]
- 101176031: T-cell receptor beta chain V region [K10785]
- 101177905: T-cell receptor beta chain V region [K10785]
- 101179555: T-cell receptor beta chain V region [K10785]
- CCL5 (100598325): C-C motif chemokine 5 [K12499]
- NOS2 (100589003): nitric oxide synthase, inducible [K13241; EC 1.14.13.39]
- TGFB1 (100581386): transforming growth factor beta-1 proprotein isoform X2 [K13375]
- TGFB2 (100596183): transforming growth factor beta-2 proprotein isoform X1 [K13376]
- TGFB3 (100591391): transforming growth factor beta-3 proprotein [K13377]
